Iron-sulfur cluster biosynthesis in Chitinophaga fulva

Class: Cofactor biosynthesis. Proteins placed by automatic annotation (unreviewed entries).

Member: cysteine desulfurase (EC 2.8.1.7). Genes: iscS (HHL17_05565, A0A848GIW6)
  (sulfur carrier)-H + L-cysteine = (sulfur carrier)-SH + L-alanine [RHEA:43892]
